RNA biosynthesis > transcriptional regulation > transcription factor (MADS/AGL)
Oropetium thomaeum, MapMan bin assignment (PLAZA 5.0)

Identifier: 15.5.14
Parent bin: RNA biosynthesis > transcriptional regulation

Genes assigned to this bin (66):
Ot_Chr10_g24063, Ot_Chr10_gn30231, Ot_Chr10_gn30244, Ot_Chr1_g04290, Ot_Chr1_g09427, Ot_Chr1_g14413, Ot_Chr1_g18311, Ot_Chr1_g21694, Ot_Chr1_g21713, Ot_Chr1_gn30548, Ot_Chr1_gn31429, Ot_Chr1_gn31465, Ot_Chr1_gn31520, Ot_Chr1_gn31657, Ot_Chr2_g06733, Ot_Chr2_g06735, Ot_Chr2_g06755, Ot_Chr2_g15626, Ot_Chr2_g15648, Ot_Chr2_g15872, Ot_Chr2_g16366, Ot_Chr2_g17129, Ot_Chr2_g24240, Ot_Chr2_gn32601, Ot_Chr2_gn32661,
Ot_Chr2_gn33379, Ot_Chr3_g09807, Ot_Chr3_g09956, Ot_Chr3_g12373, Ot_Chr3_g13001, Ot_Chr3_g13025, Ot_Chr3_g13166, Ot_Chr3_g17958, Ot_Chr3_g17988, Ot_Chr3_g22318, Ot_Chr3_gn33638, Ot_Chr3_gn33927, Ot_Chr3_gn33928, Ot_Chr4_g00314, Ot_Chr4_g07596, Ot_Chr4_g22560, Ot_Chr4_g24546, Ot_Chr4_gn35187, Ot_Chr4_gn35294, Ot_Chr4_gn35426, Ot_Chr4_gn35837, Ot_Chr5_g03203, Ot_Chr5_g05054, Ot_Chr5_g15471, Ot_Chr5_g15472,
Ot_Chr6_g01474, Ot_Chr6_g01682, Ot_Chr6_g20804, Ot_Chr6_gn36833, Ot_Chr7_g13309, Ot_Chr7_g16780, Ot_Chr7_g22381, Ot_Chr7_g23101, Ot_Chr7_gn37837, Ot_Chr7_gn38360, Ot_Chr9_g14770, Ot_Chr9_g20314, Ot_Chr9_gn39329, Ot_Chr9_gn39426, Ot_Chr9_gn39494, Ot_Chr9_gn39859
